External stimuli response > salinity > gibberellin-abscisic acid signalling pathways crosstalk > transcription factor (DELLA)
Triticum turgidum, MapMan bin assignment (PLAZA 5.0)

Identifier: 26.6.2.1
Parent bin: External stimuli response > salinity > gibberellin-abscisic acid signalling pathways crosstalk

Genes assigned to this bin (3):
- Rht-A
- TRITD4Bv1G012280
- TRITD3Bv1G136440
